Type IX secretion/gliding motility system in Paraprevotella xylaniphila YIT 11841

Genome GCF_900683745.1 (Bacteroidota); 14 of 17 orthologous groups present.

- PorK, Type IX secretion system/gliding motility periplasmic component PorK/GldK, forms PorK-PorN ring (COG6063): E0E47_RS09660 (WP_130893562.1, 478 aa)
- PorL, Type IX secretion system/gliding motility motor stator component PorL/GldL (COG6064): E0E47_RS09655 (WP_130893561.1, 311 aa)
- PorM, Type IX secretion system/gliding motility motor rotor component PorM/GldM (COG6065): E0E47_RS09650 (WP_008628232.1, 520 aa)
- PorN, Type IX secretion system/gliding motility periplasmic component PorN/GldN, forms PorK-PorN ring (COG6066): E0E47_RS09645 (WP_008628230.1, 367 aa)
- PorP, Outer membrane porin, includes type IX secretion system component PorP/SprF (COG6067): E0E47_RS09665 (WP_008628237.1, 316 aa)
- PorQ, Type IX secretion system outer membrane component PorQ (COG6068): E0E47_RS15255 (WP_008629851.1, 324 aa)
- PorT, Type IX secretion system outer membrane porin PorT/SprT, contains beta-barrel domain (COG6069): E0E47_RS01205 (WP_008626207.1, 240 aa), E0E47_RS09640 (WP_130893560.1, 212 aa), E0E47_RS12530 (WP_008628975.1, 271 aa), E0E47_RS13440 (WP_130893963.1, 234 aa), E0E47_RS15720 (WP_008624311.1, 233 aa), E0E47_RS15775 (WP_008624339.1, 205 aa)
- PorU, Type IX secretion system sortase component PorU (COG6070): E0E47_RS08125 (WP_130893411.1, 1267 aa)
- PorV, Type IX secretion system outer membrane component PorV/LptO (COG6071): E0E47_RS08120 (WP_130893410.1, 392 aa)
- Plug, Type IX secretion system periplasmic plug component (COG6074): E0E47_RS03995 (WP_130892950.1, 418 aa)
- PorX, Response regulator PorX of type IX secretion system, combines REC and PglZ domains (COG6076): E0E47_RS13885 (WP_172604778.1, 517 aa)
- SprA, Type IX secretion system outer membrane translocon component Sov/SprA (COG6073): E0E47_RS07995 (WP_130893399.1, 2531 aa)
- CTD-A, Type IX system secreted protein, contains C-terminal sorting domain type A (COG6083): E0E47_RS01410 (WP_130892669.1, 652 aa), E0E47_RS02550 (WP_232038306.1, 2250 aa), E0E47_RS02770 (WP_130892810.1, 651 aa), E0E47_RS03450 (WP_130892892.1, 1081 aa), E0E47_RS03845 (WP_130892935.1, 929 aa), E0E47_RS04495 (WP_232038332.1, 2068 aa), E0E47_RS07375 (WP_130893329.1, 1606 aa), E0E47_RS07765 (WP_130893370.1, 819 aa), E0E47_RS07885 (WP_130893386.1, 1100 aa), E0E47_RS07890 (WP_232038371.1, 1431 aa), E0E47_RS09225 (WP_130893534.1, 1810 aa), E0E47_RS10225 (WP_130893588.1, 1919 aa), E0E47_RS10345 (WP_008626424.1, 501 aa), E0E47_RS10350 (WP_008626426.1, 465 aa), E0E47_RS10390 (WP_232038403.1, 413 aa), E0E47_RS10650 (WP_130893644.1, 622 aa), E0E47_RS10655 (WP_172604690.1, 247 aa), E0E47_RS10675 (WP_172604691.1, 1198 aa), E0E47_RS10750 (WP_130893656.1, 574 aa), E0E47_RS11800 (WP_130893785.1, 145 aa), E0E47_RS12315 (WP_130893848.1, 1348 aa), E0E47_RS12735 (WP_130893888.1, 933 aa), E0E47_RS12740 (WP_232038434.1, 1454 aa), E0E47_RS12945 (WP_130893908.1, 1040 aa), E0E47_RS13460 (WP_130893965.1, 563 aa), E0E47_RS15365 (WP_130894081.1, 395 aa), E0E47_RS15905 (WP_130894142.1, 676 aa), E0E47_RS16105 (WP_130894169.1, 1223 aa), E0E47_RS17425 (WP_262708085.1, 1992 aa), E0E47_RS17680 (WP_232038450.1, 153 aa)
- CTD-B, Type IX system secreted protein, contains C-terminal sorting domain type B (COG6085): E0E47_RS01215 (WP_008626209.1, 239 aa)
Not found in this genome: PorW (COG6072), SprB (COG6075), CTD-C (COG6086)
